Organism: Nocardioides cavernaquae. Proteins placed by automatic annotation (unreviewed entries).

Sub-pathway: ppGpp from GTP
Step 1 of 2: GTP diphosphokinase (EC 2.7.6.5). Genes: D4739_14965 (A0A3A5HBG8)
  GTP + ATP = guanosine 3'-diphosphate 5'-triphosphate + AMP [RHEA:22088]

Pathway: ppGpp biosynthesis (purine metabolism) in Nocardioides cavernaquae.
